Cholesterol metabolism in Ibidorhyncha struthersii

Class: Steroid metabolism. Proteins placed by automatic annotation (unreviewed entries).

Member: galactosylceramidase (EC 3.2.1.46); glucosylceramidase (EC 3.2.1.45). Genes: Gba_2 (IBISTR_R13444, A0A7K7UP04)
  cholesteryl 3-beta-D-glucoside + H2O = cholesterol + D-glucose [RHEA:11956]
  a beta-D-galactosyl-(1<->1')-N-acylsphing-4-enine + H2O = D-galactose + an N-acylsphing-4-enine [RHEA:14297]
  a beta-D-glucosyl-(1<->1')-N-acylsphing-4-enine + H2O = an N-acylsphing-4-enine + D-glucose [RHEA:13269]
  a beta-D-glucosyl-(1<->1')-N-acylsphing-4-enine + cholesterol = cholesteryl 3-beta-D-glucoside + an N-acylsphing-4-enine [RHEA:58264]
  1-(beta-D-galactosyl)-N-dodecanoylsphing-4-enine + cholesterol = cholesteryl 3-beta-D-galactoside + N-dodecanoylsphing-4-enine [RHEA:70255]
  a beta-D-galactosyl-(1<->1')-N-acylsphing-4-enine + cholesterol = cholesteryl 3-beta-D-galactoside + an N-acylsphing-4-enine [RHEA:70235]
  beta-D-glucosyl-N-(9Z-octadecenoyl)-sphing-4E-enine + cholesterol = N-(9Z-octadecenoyl)-sphing-4-enine + cholesteryl 3-beta-D-glucoside [RHEA:58324]
  beta-D-glucosyl-N-dodecanoylsphing-4-enine + cholesterol = N-dodecanoylsphing-4-enine + cholesteryl 3-beta-D-glucoside [RHEA:70307]
  a beta-D-xylosyl-(1<->1')-N-acylsphing-4-enine + cholesterol = cholesteryl 3-beta-D-xyloside + an N-acylsphing-4-enine [RHEA:70239]
  beta-D-glucosyl-(1<->1)-N-octadecanoylsphing-4-enine + cholesterol = cholesteryl 3-beta-D-glucoside + N-octadecanoylsphing-4-enine [RHEA:70311]
  beta-D-xylosyl-(1<->1')-N-(9Z-octadecenoyl)-sphing-4-enine + cholesterol = cholesteryl 3-beta-D-xyloside + N-(9Z-octadecenoyl)-sphing-4-enine [RHEA:70251]
  beta-D-glucosyl-N-octanoylsphing-4E-enine + cholesterol = N-octanoylsphing-4-enine + cholesteryl 3-beta-D-glucoside [RHEA:70303]
  beta-D-glucosyl-(1<->1')-N-(15Z-tetracosenoyl)-sphing-4-enine + cholesterol = N-(15Z-tetracosenoyl)-sphing-4-enine + cholesteryl 3-beta-D-glucoside [RHEA:70315]
Member: glucosylceramidase (EC 3.2.1.45); galactosylceramidase (EC 3.2.1.46). Genes: Gba_0 (IBISTR_R13438, A0A7K7UM01)
  a beta-D-glucosyl-(1<->1')-N-acylsphing-4-enine + H2O = an N-acylsphing-4-enine + D-glucose [RHEA:13269]
  cholesteryl 3-beta-D-glucoside + H2O = cholesterol + D-glucose [RHEA:11956]
  a beta-D-glucosyl-(1<->1')-N-acylsphing-4-enine + cholesterol = cholesteryl 3-beta-D-glucoside + an N-acylsphing-4-enine [RHEA:58264]
  a beta-D-galactosyl-(1<->1')-N-acylsphing-4-enine + H2O = D-galactose + an N-acylsphing-4-enine [RHEA:14297]
  1-(beta-D-galactosyl)-N-dodecanoylsphing-4-enine + cholesterol = cholesteryl 3-beta-D-galactoside + N-dodecanoylsphing-4-enine [RHEA:70255]
  beta-D-glucosyl-N-(9Z-octadecenoyl)-sphing-4E-enine + cholesterol = N-(9Z-octadecenoyl)-sphing-4-enine + cholesteryl 3-beta-D-glucoside [RHEA:58324]
  a beta-D-galactosyl-(1<->1')-N-acylsphing-4-enine + cholesterol = cholesteryl 3-beta-D-galactoside + an N-acylsphing-4-enine [RHEA:70235]
  beta-D-glucosyl-N-dodecanoylsphing-4-enine + cholesterol = N-dodecanoylsphing-4-enine + cholesteryl 3-beta-D-glucoside [RHEA:70307]
  beta-D-glucosyl-N-octanoylsphing-4E-enine + cholesterol = N-octanoylsphing-4-enine + cholesteryl 3-beta-D-glucoside [RHEA:70303]
  beta-D-glucosyl-(1<->1')-N-(15Z-tetracosenoyl)-sphing-4-enine + cholesterol = N-(15Z-tetracosenoyl)-sphing-4-enine + cholesteryl 3-beta-D-glucoside [RHEA:70315]
  a beta-D-xylosyl-(1<->1')-N-acylsphing-4-enine + cholesterol = cholesteryl 3-beta-D-xyloside + an N-acylsphing-4-enine [RHEA:70239]
  beta-D-glucosyl-(1<->1)-N-octadecanoylsphing-4-enine + cholesterol = cholesteryl 3-beta-D-glucoside + N-octadecanoylsphing-4-enine [RHEA:70311]
  beta-D-xylosyl-(1<->1')-N-(9Z-octadecenoyl)-sphing-4-enine + cholesterol = cholesteryl 3-beta-D-xyloside + N-(9Z-octadecenoyl)-sphing-4-enine [RHEA:70251]
Member: adrenodoxin-NADP(+) reductase (EC 1.18.1.6). Genes: Fdxr (IBISTR_R10884, A0A7K7UH01)
  2 reduced [adrenodoxin] + NADP(+) + H(+) = 2 oxidized [adrenodoxin] + NADPH [RHEA:42312]
Member: glucosylceramidase (EC 3.2.1.45); galactosylceramidase (EC 3.2.1.46). Genes: Gba_1 (IBISTR_R13442, A0A7K7ULN7)
  beta-D-glucosyl-N-(9Z-octadecenoyl)-sphing-4E-enine + cholesterol = N-(9Z-octadecenoyl)-sphing-4-enine + cholesteryl 3-beta-D-glucoside [RHEA:58324]
  1-(beta-D-galactosyl)-N-dodecanoylsphing-4-enine + cholesterol = cholesteryl 3-beta-D-galactoside + N-dodecanoylsphing-4-enine [RHEA:70255]
  a beta-D-galactosyl-(1<->1')-N-acylsphing-4-enine + cholesterol = cholesteryl 3-beta-D-galactoside + an N-acylsphing-4-enine [RHEA:70235]
  a beta-D-glucosyl-(1<->1')-N-acylsphing-4-enine + cholesterol = cholesteryl 3-beta-D-glucoside + an N-acylsphing-4-enine [RHEA:58264]
  cholesteryl 3-beta-D-glucoside + H2O = cholesterol + D-glucose [RHEA:11956]
  a beta-D-glucosyl-(1<->1')-N-acylsphing-4-enine + H2O = an N-acylsphing-4-enine + D-glucose [RHEA:13269]
  a beta-D-galactosyl-(1<->1')-N-acylsphing-4-enine + H2O = D-galactose + an N-acylsphing-4-enine [RHEA:14297]
  beta-D-glucosyl-N-octanoylsphing-4E-enine + cholesterol = N-octanoylsphing-4-enine + cholesteryl 3-beta-D-glucoside [RHEA:70303]
  beta-D-glucosyl-(1<->1')-N-(15Z-tetracosenoyl)-sphing-4-enine + cholesterol = N-(15Z-tetracosenoyl)-sphing-4-enine + cholesteryl 3-beta-D-glucoside [RHEA:70315]
  beta-D-glucosyl-(1<->1)-N-octadecanoylsphing-4-enine + cholesterol = cholesteryl 3-beta-D-glucoside + N-octadecanoylsphing-4-enine [RHEA:70311]
  beta-D-xylosyl-(1<->1')-N-(9Z-octadecenoyl)-sphing-4-enine + cholesterol = cholesteryl 3-beta-D-xyloside + N-(9Z-octadecenoyl)-sphing-4-enine [RHEA:70251]
  a beta-D-xylosyl-(1<->1')-N-acylsphing-4-enine + cholesterol = cholesteryl 3-beta-D-xyloside + an N-acylsphing-4-enine [RHEA:70239]
  beta-D-glucosyl-N-dodecanoylsphing-4-enine + cholesterol = N-dodecanoylsphing-4-enine + cholesteryl 3-beta-D-glucoside [RHEA:70307]
Other members. Genes: Star_1 (IBISTR_R14106, A0A7K7UE85), Star_0 (IBISTR_R03730, A0A7K7UEU6)
